# alpha-Linolenic acid metabolism - Syngnathus scovelli (Gulf pipefish)
KEGG pathway sscv00592
Organism: Syngnathus scovelli (Gulf pipefish) (Eukaryotes > Animals > Fishes > other Teleostei)
The steps and any description are KEGG's general ones. This genome's genes are matched to them by orthology.
Class: Metabolism > Lipid metabolism

Reactions
* OPC8-CoA => trans-2-Enoyl-OPC8-CoA. OPC8-CoA + FAD <=> trans-2-Enoyl-OPC8-CoA + FADH2 (R07888, EC 1.3.3.6). Catalysed by acyl-CoA oxidase: acox1 (125969558), acox3 (125992175).
* OPC6-CoA => trans-2-Enoyl-OPC6-CoA. OPC6-CoA + FAD <=> trans-2-Enoyl-OPC6-CoA + FADH2 (R07892, EC 1.3.3.6). Catalysed by acyl-CoA oxidase: acox1, acox3.
* OPC4-CoA => trans-2-Enoyl-OPC4-CoA. OPC4-CoA + FAD <=> trans-2-Enoyl-OPC4-CoA + FADH2 (R07896, EC 1.3.3.6). Catalysed by acyl-CoA oxidase: acox1, acox3.
* (9Z,12Z,15Z)-Octadecatrienoic acid => Stearidonic acid. (9Z,12Z,15Z)-Octadecatrienoic acid + Reduced acceptor + Oxygen <=> Stearidonic acid + Acceptor + 2 H2O (R07861, EC 1.14.19.-). Catalysed by acyl-CoA 6-desaturase (Delta-6 desaturase): fads2 (125970130).
* Phosphatidylcholine => (9Z,12Z,15Z)-Octadecatrienoic acid. Phosphatidylcholine + H2O <=> 1-Acyl-sn-glycero-3-phosphocholine + (9Z,12Z,15Z)-Octadecatrienoic acid (R07859, EC 3.1.1.4). Catalysed by secretory phospholipase A2: pla2g1b (125965796), pla2g12a (125969048), 125969511, pla2g12b (125978361), 125979655, pla2g10 (125984028); phospholipase B1, membrane-associated: plb1 (125980979), si:dkey-177p2.18 (125990433), 125990671; cytosolic phospholipase A2: pla2g4ab (125968865), 125978485; calcium-independent phospholipase A2: pla2g6 (125968947); HRAS-like suppressor 3: 125984616, plaat1l (125988479).
* Phosphatidylcholine => (9Z,12Z,15Z)-Octadecatrienoic acid. Phosphatidylcholine + H2O <=> 2-Acyl-sn-glycero-3-phosphocholine + (9Z,12Z,15Z)-Octadecatrienoic acid (R07860, EC 3.1.1.32). Catalysed by HRAS-like suppressor 3: 125984616, plaat1l.
